EMBL GEMs Paraglaciecola psychrophila 170: Anaplerotic Reactions
Organism: Paraglaciecola psychrophila 170
7 reactions and 9 genes.
The model file names no subsystems; reactions are grouped by the subsystem or pathway that their identifiers have in BiGG, VMH, KEGG or MetaCyc, so a group may be only a fragment of its pathway.

reaction | equation | compartment | EC | gene rule | PMID
Isocitrate lyase | Isocitrate => Glyoxylate + Succinate | cytosol | 4.1.3.1 | WP_007641093.1 | -
Malate synthase | Acetyl-CoA + Glyoxylate + H2O => CoA + H+ + L-Malate | cytosol | 2.3.3.9 | WP_007635519.1 or WP_015431130.1 | -
Malic enzyme (NAD) | L-Malate + NAD+ => CO2 + NADH + Pyruvate | cytosol | 1.1.1.39 | WP_007638228.1 or WP_007641339.1 | -
Inorganic diphosphatase | H2O + Diphosphate => H+ + 2 Phosphate | cytosol | 3.6.1.1 | WP_007635898.1 or WP_007642123.1 | -
Inorganic triphosphatase | H2O + Inorganic triphosphate => H+ + Phosphate + Diphosphate | cytosol | 3.6.1.25 | WP_007642123.1 | -
Phosphoenolpyruvate carboxylase | CO2 + H2O + Phosphoenolpyruvate => H+ + Oxaloacetate + Phosphate | cytosol | 4.1.1.31 | WP_007642619.1 | -
Phosphoenolpyruvate carboxykinase | ATP + Oxaloacetate => ADP + CO2 + Phosphoenolpyruvate | cytosol | 4.1.1.49 | WP_007639403.1 | -